One subsystem of EMBL GEMs Pantoea rwandensis ND04, a genome-scale metabolic model of Pantoea rwandensis ND04: 3 reactions and 1 gene.
The model file names no subsystems; reactions are grouped by the subsystem or pathway that their identifiers have in BiGG, VMH, KEGG or MetaCyc, so a group may be only a fragment of its pathway.

- CoA + 4 H+ + O-Succinylbenzoyl-CoA ⇌ Succinyl-CoA + Benzoyl-CoA in the cytosol. Benzoylsuccinyl-CoA thiolase, no gene assigned.
- 4 H+ + Succinyl-CoA + Benzoate ⇌ Succinate + Benzoyl-CoA in the cytosol. Succinyl:benzoate CoA transferase, encoded by WP_038645261.1.
- 4-Hydroxybenzoate + Succinyl-CoA ⇌ Succinate + 4 hydroxybenoyl CoA in the cytosol. Succinyl:4-hydroxybenzoate CoA transferase, encoded by WP_038645261.1.

Subsystem: Aromatic Compound degradation